# Carbon fixation in photosynthetic organisms - Sulfurimonas lithotrophica
KEGG pathway sulg00710
Organism: Sulfurimonas lithotrophica (Prokaryotes > Bacteria > Campylobacterota > Sulfurimonas)
Genes are placed on KEGG's reference pathway by orthology. The organism may not use every step.
Class: Metabolism > Energy metabolism

Reductive pentose phosphate cycle (Calvin cycle) (module M00165, partly present):
1. CO2 + D-Ribulose 1,5-bisphosphate => 3-Phospho-D-glycerate. Reaction R00024. No gene is listed for this step.
2. 3-Phospho-D-glycerate => 3-Phospho-D-glyceroyl phosphate. ATP + 3-Phospho-D-glycerate <=> ADP + 3-Phospho-D-glyceroyl phosphate (R01512, EC 2.7.2.3). Catalysed by phosphoglycerate kinase: FJR48_09625.
3. 3-Phospho-D-glyceroyl phosphate => D-Glyceraldehyde 3-phosphate. D-Glyceraldehyde 3-phosphate + Orthophosphate + NAD+ <=> 3-Phospho-D-glyceroyl phosphate + NADH + H+ (R01061, EC 1.2.1.12). Catalysed by glyceraldehyde 3-phosphate dehydrogenase (phosphorylating): gap (FJR48_09630).
4. D-Glyceraldehyde 3-phosphate <=> Glycerone phosphate (R01015, EC 5.3.1.1). Catalysed by triosephosphate isomerase (TIM): FJR48_09620.
5. D-Glyceraldehyde 3-phosphate + Glycerone phosphate => D-Fructose 1,6-bisphosphate. D-Fructose 1,6-bisphosphate <=> Glycerone phosphate + D-Glyceraldehyde 3-phosphate (R01068, EC 4.1.2.13). Catalysed by fructose-bisphosphate aldolase, class II: fbaA (FJR48_08875).
6. D-Fructose 1,6-bisphosphate => D-Fructose 6-phosphate. D-Fructose 1,6-bisphosphate + H2O <=> D-Fructose 6-phosphate + Orthophosphate (R00762, EC 3.1.3.11). Catalysed by fructose-1,6-bisphosphatase I: FJR48_05920.
7. D-Fructose 6-phosphate + D-Glyceraldehyde 3-phosphate <=> D-Erythrose 4-phosphate + D-Xylulose 5-phosphate (R01067, EC 2.2.1.1). Catalysed by transketolase: FJR48_00895, FJR48_00900, tkt (FJR48_01520).
8. D-Erythrose 4-phosphate + Glycerone phosphate => Sedoheptulose 1,7-bisphosphate. Sedoheptulose 1,7-bisphosphate <=> Glycerone phosphate + D-Erythrose 4-phosphate (R01829, EC 4.1.2.13). Catalysed by fructose-bisphosphate aldolase, class II: fbaA.
9. From the product of step 7: D-Erythrose 4-phosphate + D-Fructose 6-phosphate => Sedoheptulose 7-phosphate + D-Glyceraldehyde 3-phosphate. Sedoheptulose 7-phosphate + D-Glyceraldehyde 3-phosphate <=> D-Erythrose 4-phosphate + D-Fructose 6-phosphate (R08575, EC 2.2.1.2). Catalysed by transaldolase: FJR48_02710.
10. From the product of step 8: Sedoheptulose 1,7-bisphosphate => Sedoheptulose 7-phosphate. Reaction R01845. No gene is listed for this step.
11. Sedoheptulose 7-phosphate + D-Glyceraldehyde 3-phosphate <=> D-Ribose 5-phosphate + D-Xylulose 5-phosphate (R01641, EC 2.2.1.1). Catalysed by transketolase: FJR48_00895, FJR48_00900, tkt.
12. D-Ribose 5-phosphate <=> D-Ribulose 5-phosphate (R01056, EC 5.3.1.6). Catalysed by ribose 5-phosphate isomerase B: rpiB (FJR48_05635).
13. From the product of step 11: D-Xylulose 5-phosphate => D-Ribulose 5-phosphate. D-Ribulose 5-phosphate <=> D-Xylulose 5-phosphate (R01529, EC 5.1.3.1). Catalysed by ribulose-phosphate 3-epimerase: rpe (FJR48_08695).
14. D-Ribulose 5-phosphate => D-Ribulose 1,5-bisphosphate. Reaction R01523. No gene is listed for this step.

Further reactions:
  Oxaloacetate => (S)-Malate. (S)-Malate + NAD+ <=> Oxaloacetate + NADH + H+ (R00342, EC 1.1.1.37). Catalysed by malate dehydrogenase: mdh (FJR48_06010).
  Oxaloacetate => Phosphoenolpyruvate. ATP + Oxaloacetate <=> ADP + Phosphoenolpyruvate + CO2 (R00341, EC 4.1.1.49). Catalysed by phosphoenolpyruvate carboxykinase (ATP): pckA (FJR48_11965), pckA (FJR48_12060).
  (S)-Malate <=> Pyruvate + CO2. (S)-Malate + NADP+ <=> Pyruvate + CO2 + NADPH + H+ (R00216, EC 1.1.1.40). Catalysed by malate dehydrogenase (oxaloacetate-decarboxylating)(NADP+): FJR48_01230.
